# Fmo5
Organism: Rattus norvegicus (translated from human by orthology)
Evidence: text mining, prediction, high-throughput screens or automatic expansion of pathway diagrams; not curated as such by hand
Identifier: A0A0G2JSQ2

Text-mined or predicted regulation:
Transcription factors without a cited paper, each regulates transcription of Fmo5: A0A8I5ZMQ8, Egr1, Foxa1 [ENCODE-distal, PAZAR, DoRothEA confidence D]; A6IBW0, A6JIQ4, A6JNT8, Cebpb, Ep300, Gata2, Myc, Spi1, Tal1, Tbp [ENCODE-distal]; Fos, Foxp1, Hnf4a, Tfap2c [PAZAR, DoRothEA confidence D]